Mismatch repair - Garra rufa (doctor fish)
KEGG pathway grf03430
Organism: Garra rufa (doctor fish) (Eukaryotes > Animals > Fishes > Cypriniformes)
Projected from a reference pathway through KEGG orthologs, so not all of it need apply to this organism.
Class: Genetic Information Processing > Replication and repair

## Genes
  pold1 (141320214): DNA polymerase delta subunit 1 [K02327; EC 2.7.7.7]
  pold2 (141287434): DNA polymerase delta subunit 2 [K02328]
  ssbp1 (141333593): single-strand DNA-binding protein [K03111]
  pold3 (141292501): DNA polymerase delta subunit 3 [K03504]
  pold4 (141337499): DNA polymerase delta subunit 4 [K03505]
  pcna (141299274): proliferating cell nuclear antigen [K04802]
  rpa1 (141284735): replication factor A1 [K07466]
  mlh1 (141325182): DNA mismatch repair protein MLH1 [K08734]
  msh2 (141297610): DNA mismatch repair protein MSH2 [K08735]
  msh3 (141335666): DNA mismatch repair protein MSH3 [K08736]
  mlh3 (141291046): DNA mismatch repair protein MLH3 [K08739]
  rpa3 (141289490): replication factor A3 [K10740]
  lig1 (141344139): DNA ligase 1 [K10747; EC 6.5.1.1, 6.5.1.6, 6.5.1.7]
  rfc1 (141336622): replication factor C subunit 1 [K10754]
  rfc3 (141299706): replication factor C subunit 3/5 [K10756]
  rfc5 (141335004): replication factor C subunit 3/5 [K10756]
  pms2 (141297807): DNA mismatch repair protein PMS2 [K10858]
